# snap_masked-scaffold07697-abinit-gene-0.4 targets (part 15 of 16)

Organism: Castanea mollissima
Source: PlantRegMap

Genes with the motif in their promoter, continued:
maker-scaffold00327-snap-gene-0.45, g50020, augustus_masked-scaffold13817-abinit-gene-0.2, maker-scaffold01882-snap-gene-0.45, maker-scaffold30766-snap-gene-0.3, g60890, maker-scaffold01987-snap-gene-0.31, g60882, g65747, g9937, augustus_masked-scaffold00406-abinit-gene-0.3, g12996, g49800, g50862, g45396, g23373, g24784, maker-scaffold02055-augustus-gene-0.20, g61365, maker-scaffold02300-snap-gene-0.28, g64496, g4882, g20648, g23766, maker-scaffold02335-snap-gene-0.34,
g53667, augustus_masked-scaffold03502-abinit-gene-0.9, g34903, g15936, g43685, g28396, g63830, g37084, maker-scaffold19673-augustus-gene-0.0, g11892, augustus_masked-scaffold03038-abinit-gene-0.1, g16072, g20369, g10528, snap_masked-scaffold01592-abinit-gene-0.18, g45903, maker-scaffold05361-augustus-gene-0.16, augustus_masked-scaffold02550-abinit-gene-0.7, g38589, g41113, g10641, g49039, g16418, g31208, g54411,
maker-scaffold00572-snap-gene-1.10, g70021, g1412, g22376, g20901, g71749, maker-scaffold00971-snap-gene-0.48, g54165, g32422, g7917, g9095, g2504, maker-scaffold11065-augustus-gene-0.6, augustus_masked-scaffold30045-abinit-gene-0.0, g45955, g9329, maker-scaffold14039-augustus-gene-0.5, g43486, maker-scaffold04310-snap-gene-0.24, maker-scaffold18603-augustus-gene-0.5, augustus_masked-scaffold04388-abinit-gene-0.7, g29031, maker-scaffold03875-snap-gene-0.16, augustus_masked-scaffold05906-abinit-gene-0.3, snap_masked-scaffold02701-abinit-gene-0.21,
g30839, g32789, maker-scaffold03853-augustus-gene-0.25, snap_masked-scaffold05529-abinit-gene-0.5, g31589, augustus_masked-scaffold04283-abinit-gene-0.2, g35296, g20286, g50905, g35997, maker-scaffold01527-augustus-gene-0.27, maker-scaffold02812-snap-gene-0.33, g20332, augustus_masked-scaffold18864-abinit-gene-0.0, g13217, g32778, maker-scaffold00741-augustus-gene-0.34, g59862, maker-scaffold10824-augustus-gene-0.13, g19717, maker-scaffold08516-augustus-gene-0.10, maker-scaffold12282-snap-gene-0.11, g66266, g54533, maker-scaffold06677-augustus-gene-0.18,
g50398, maker-scaffold12786-snap-gene-0.2, g7789, g51790, maker-scaffold05288-snap-gene-0.27, snap_masked-scaffold10327-abinit-gene-0.5, maker-scaffold00167-snap-gene-1.33, maker-scaffold00668-snap-gene-0.46, augustus_masked-scaffold04154-abinit-gene-0.1, g50213, maker-scaffold03724-augustus-gene-0.23, maker-scaffold05365-snap-gene-0.19, g18113, g68031, snap_masked-scaffold10033-abinit-gene-0.7, g21413, maker-scaffold01326-snap-gene-0.28, g77370, g53359, g70036, g41321, maker-scaffold02423-snap-gene-0.27, g26152, g63621, augustus_masked-scaffold00773-abinit-gene-0.8,
g79632, snap_masked-scaffold28048-abinit-gene-0.0, g24831, g51233, augustus_masked-scaffold09257-abinit-gene-0.0, g58255, g58385, g43269, maker-scaffold12291-augustus-gene-0.2, g10404, g72666, g14804, maker-scaffold08811-augustus-gene-0.6, g46947, augustus_masked-scaffold00558-abinit-gene-1.0, g49508, maker-scaffold04459-snap-gene-0.26, maker-scaffold02366-augustus-gene-0.18, augustus_masked-scaffold03740-abinit-gene-0.2, g36808, snap_masked-scaffold01076-abinit-gene-0.13, g49271, maker-scaffold06601-snap-gene-0.7, g68784, maker-scaffold11950-snap-gene-0.10,
g13764, g59836, g33497, g47976, g4928, g32227, maker-scaffold00547-augustus-gene-0.26, snap_masked-scaffold01583-abinit-gene-0.14, g13026, maker-scaffold00822-snap-gene-0.57, g11326, maker-scaffold00501-augustus-gene-1.5, g57880, maker-scaffold05400-snap-gene-0.20, maker-scaffold01175-augustus-gene-0.32, g19077, g106, g77677, maker-scaffold00370-snap-gene-0.47, maker-scaffold06695-snap-gene-0.15, g31538, g14430, g43452, g823, g40017,
g50445, snap_masked-scaffold11408-abinit-gene-0.2, g6214, augustus_masked-scaffold06237-abinit-gene-0.1, g46895, g57499, g24370, g51853, g58203, augustus_masked-scaffold16208-abinit-gene-0.0, g40322, g29372, maker-scaffold01789-snap-gene-0.36, g78755, g61548, g74282, g54523, g25526, g35422, g25403, g52481, maker-scaffold10200-snap-gene-0.5, g54589, g43715, g17529,
g18313, g21267, g60557, augustus_masked-scaffold06101-abinit-gene-0.2, g38749, g71352, g78420, maker-scaffold07769-augustus-gene-0.10, g77986, augustus_masked-scaffold31799-abinit-gene-0.0, g67982, g35035, g37974, g24084, snap_masked-scaffold06531-abinit-gene-0.5, g6711, g53814, maker-scaffold15889-augustus-gene-0.3, g65816, maker-scaffold03091-augustus-gene-0.21, augustus_masked-scaffold02758-abinit-gene-0.3, maker-scaffold06228-augustus-gene-0.6, augustus_masked-scaffold01632-abinit-gene-0.6, g42455, snap_masked-scaffold00666-abinit-gene-0.21,
g9733, g77748, maker-scaffold01946-snap-gene-0.44, augustus_masked-scaffold07646-abinit-gene-0.2, snap_masked-scaffold18668-abinit-gene-0.1, g16071, maker-scaffold39734-augustus-gene-0.2, g38312, maker-scaffold05569-augustus-gene-0.17, g5423, g10170, maker-scaffold01060-snap-gene-0.28, g3302, augustus_masked-scaffold09093-abinit-gene-0.5, g4620, g59036, g3903, maker-scaffold11365-augustus-gene-0.5, g67789, g32910, g75699, maker-scaffold03191-snap-gene-0.20, maker-scaffold00092-snap-gene-1.43, g21594, maker-scaffold01482-snap-gene-0.30,
augustus_masked-scaffold03101-abinit-gene-0.2, snap_masked-scaffold05200-abinit-gene-0.6, augustus_masked-scaffold00119-abinit-gene-1.8, g35933, g29942, maker-scaffold15147-snap-gene-0.4, maker-scaffold02192-snap-gene-0.31, g62506, augustus_masked-scaffold00485-abinit-gene-0.9, g10489, g32895, g16091, g23484, g66151, maker-scaffold15871-snap-gene-0.8, g18302, g27168, g73597, maker-scaffold02342-snap-gene-0.21, g46093, augustus_masked-scaffold00229-abinit-gene-0.15, g33672, g32216, g35421, g25350,
maker-scaffold03900-augustus-gene-0.11, maker-scaffold01308-snap-gene-0.32, g17269, g49303, g56807, g27637, maker-scaffold03181-snap-gene-0.25, g75651, maker-scaffold00257-snap-gene-0.43, g4457, g69718, g7209, maker-scaffold27373-augustus-gene-0.2, g5454, g68514, maker-scaffold04646-augustus-gene-0.21, maker-scaffold07069-augustus-gene-0.12, g76183, maker-scaffold01624-augustus-gene-0.27, g61139, augustus_masked-scaffold27982-abinit-gene-0.0, augustus_masked-scaffold07966-abinit-gene-0.0, g58275, g29205, g34689,
g64013, g39546, g46724, g24282, maker-scaffold10544-augustus-gene-0.3, g10678, g23217, maker-scaffold03580-augustus-gene-0.25, g41004, maker-scaffold00926-augustus-gene-0.26, g27402, maker-scaffold06704-augustus-gene-0.12, g18914, maker-scaffold10327-snap-gene-0.10, g21047, g37867, g49357, maker-scaffold11225-snap-gene-0.7, g62664, snap_masked-scaffold04205-abinit-gene-0.9, maker-scaffold03323-augustus-gene-0.20, augustus_masked-scaffold01371-abinit-gene-0.8, maker-scaffold08965-augustus-gene-0.2, augustus_masked-scaffold01778-abinit-gene-0.10, snap_masked-scaffold05390-abinit-gene-0.5,
g43003, g36891, g2142, g62781, g44250, maker-scaffold00299-augustus-gene-0.35, g23464, snap_masked-scaffold03734-abinit-gene-0.15, maker-scaffold05746-augustus-gene-0.10, maker-scaffold04332-augustus-gene-0.14, snap_masked-scaffold00695-abinit-gene-0.24, augustus_masked-scaffold02895-abinit-gene-0.2, g27448, g22506, augustus_masked-scaffold24985-abinit-gene-0.0, g9925, g68229, g31086, g6965, g26178, g41889, g48215, g14655, maker-scaffold01791-snap-gene-0.37, augustus_masked-scaffold01883-abinit-gene-0.5,
g66858, g28569, g42200, maker-scaffold01535-snap-gene-0.30, g5263, maker-scaffold26622-augustus-gene-0.2, g19009, augustus_masked-scaffold08651-abinit-gene-0.4, g2644, augustus_masked-scaffold07548-abinit-gene-0.1, maker-scaffold11697-snap-gene-0.8, g15512, g57912, augustus_masked-scaffold26912-abinit-gene-0.0, g42975, g55514, g34028, snap_masked-scaffold17794-abinit-gene-0.4, maker-scaffold02951-augustus-gene-0.25, g8842, maker-scaffold13814-snap-gene-0.3, g46795, g25629, snap_masked-scaffold26772-abinit-gene-0.1, maker-scaffold00309-augustus-gene-0.39,
g67973, maker-scaffold01115-snap-gene-0.40, g36293, augustus_masked-scaffold00182-abinit-gene-1.2, g47107, g38771, g36609, augustus_masked-scaffold02371-abinit-gene-0.0, augustus_masked-scaffold14564-abinit-gene-0.0, g25542, g53703, maker-scaffold20749-augustus-gene-0.1, g20014, maker-scaffold03007-snap-gene-0.23, g46990, g24437, g16751, maker-scaffold02824-augustus-gene-0.23, g17747, maker-scaffold02319-snap-gene-0.32, g8586, g50432, maker-scaffold05873-augustus-gene-0.14, augustus_masked-scaffold02682-abinit-gene-0.7, g69260,
g40598, g47197, augustus_masked-scaffold09723-abinit-gene-0.0, snap_masked-scaffold02861-abinit-gene-0.6, g56228, g63530, g64048, g57583, g43837, g65387, maker-scaffold00936-augustus-gene-0.37, g35726, g27991, g49025, maker-scaffold17654-augustus-gene-0.3, g59662, g28283, maker-scaffold09685-snap-gene-0.13, g48361, g66860, g20479, g56348, maker-scaffold01732-augustus-gene-0.26, maker-scaffold00469-augustus-gene-0.37, maker-scaffold15514-snap-gene-0.6,
g44125, g19135, snap_masked-scaffold03506-abinit-gene-0.8, g18810, augustus_masked-scaffold02293-abinit-gene-0.7, g12605, maker-scaffold15654-augustus-gene-0.3, g6783, g17716, g11280, maker-scaffold03499-snap-gene-0.10, g3119, g37686, g47160, g4406, maker-scaffold02286-snap-gene-0.28, g14475, maker-scaffold06253-snap-gene-0.3, g2851, g53317, maker-scaffold03834-augustus-gene-0.13, maker-scaffold05851-snap-gene-0.13, g39026, g29615, maker-scaffold01410-augustus-gene-0.39,
g12549, g67915, g32119, g47779, g59996, g22135, g31793, g21170, augustus_masked-scaffold12807-abinit-gene-0.1, snap_masked-scaffold01546-abinit-gene-0.12, g68830, augustus_masked-scaffold00024-abinit-gene-0.3, augustus_masked-scaffold00033-abinit-gene-1.9, maker-scaffold01679-augustus-gene-0.37, g41422, maker-scaffold00020-snap-gene-2.17, maker-scaffold10935-augustus-gene-0.8, maker-scaffold01921-augustus-gene-0.26, augustus_masked-scaffold06329-abinit-gene-0.2, g55185, g24890, maker-scaffold18723-augustus-gene-0.2, g25041, maker-scaffold05740-snap-gene-0.16, g8786,
g65165, augustus_masked-scaffold00633-abinit-gene-0.1, maker-scaffold00142-augustus-gene-1.38, g43007, g39356, maker-scaffold12229-augustus-gene-0.6, g24290, g3976, g27891, g18824, maker-scaffold18745-snap-gene-0.9, g11061, g71595, snap_masked-scaffold17706-abinit-gene-0.2, maker-scaffold05377-augustus-gene-0.16, g52913, maker-scaffold00410-augustus-gene-0.50, g27315, g38336, maker-scaffold09076-augustus-gene-0.11, g46187, g15955, g50723, maker-scaffold13059-augustus-gene-0.9, g20465,
g55502, g42774, maker-scaffold21819-snap-gene-0.2, g39166, maker-scaffold23856-snap-gene-0.3, snap_masked-scaffold01827-abinit-gene-0.21, g72350, g18621, g18351, g58955, maker-scaffold00202-augustus-gene-0.28, g25259, snap_masked-scaffold21616-abinit-gene-0.2, g12767, g74158, g17617, snap_masked-scaffold10683-abinit-gene-0.4, maker-scaffold09212-augustus-gene-0.4, maker-scaffold21901-augustus-gene-0.4, g9569, g34366, maker-scaffold02940-augustus-gene-0.16, g64628, maker-scaffold04558-augustus-gene-0.8, g65200,
g64423, g60372, maker-scaffold01240-snap-gene-0.25, g71463, g28171, augustus_masked-scaffold14983-abinit-gene-0.0, g65755, g68725, maker-scaffold00199-snap-gene-0.29, augustus_masked-scaffold02431-abinit-gene-0.5, g9920, maker-scaffold05869-augustus-gene-0.21, maker-scaffold05232-snap-gene-0.20, g26304, g13485, snap_masked-scaffold00318-abinit-gene-0.28, maker-scaffold02218-augustus-gene-0.36, maker-scaffold03836-augustus-gene-0.8, g736, maker-scaffold01346-augustus-gene-0.28, maker-scaffold09760-augustus-gene-0.9, g21879, g40809, augustus_masked-scaffold00325-abinit-gene-0.6, augustus_masked-scaffold09032-abinit-gene-0.0,
g36821, g67518, snap_masked-scaffold12963-abinit-gene-0.4, g39210, g27746, g34536, g58100, g2178, maker-scaffold02732-augustus-gene-0.19, g23528, g58521, maker-scaffold04952-augustus-gene-0.19, g37102, g9517, augustus_masked-scaffold03427-abinit-gene-0.0, snap_masked-scaffold00131-abinit-gene-0.34, g60880, g35406, g71086, g45160, maker-scaffold01951-augustus-gene-0.32, g70385, g61696, g65873, g72119,
g50394, maker-scaffold00103-snap-gene-1.35, maker-scaffold00737-augustus-gene-0.38, maker-scaffold21893-augustus-gene-0.5, snap_masked-scaffold11266-abinit-gene-0.7, g35669, g57695, maker-scaffold09233-augustus-gene-0.11, augustus_masked-scaffold10014-abinit-gene-0.0, g49922, g70607, g1973, maker-scaffold14667-snap-gene-0.5, g18264, g72374, g71163, maker-scaffold02296-augustus-gene-0.26, g44347, augustus_masked-scaffold01650-abinit-gene-0.4, g39372, augustus_masked-scaffold10431-abinit-gene-0.3, g45008, augustus_masked-scaffold15231-abinit-gene-0.0, g74329, snap_masked-scaffold02086-abinit-gene-0.9,
g101, g36435, maker-scaffold01269-augustus-gene-0.40, g21873, g40439, g31584, g55475, maker-scaffold18963-snap-gene-0.6, g40668, maker-scaffold05099-snap-gene-0.17, g30606, g2616, g56068, augustus_masked-scaffold01792-abinit-gene-0.4, g52672, augustus_masked-scaffold00484-abinit-gene-0.4, g59133, g18358, g33883, g49623, g69271, maker-scaffold05635-augustus-gene-0.8, maker-scaffold03288-augustus-gene-0.10, maker-scaffold11272-snap-gene-0.6, g19250,
g19194, g51350, g24343, g14977, maker-scaffold01800-snap-gene-0.38, g6643, g44905, g7467, maker-scaffold08648-snap-gene-0.4, maker-scaffold17361-snap-gene-0.6, augustus_masked-scaffold00234-abinit-gene-0.0, g2667, maker-scaffold09721-snap-gene-0.11, augustus_masked-scaffold25823-abinit-gene-0.0, g54359, g13389, maker-scaffold05077-augustus-gene-0.6, g45548, g52554, maker-scaffold00486-snap-gene-0.46, g67390, augustus_masked-scaffold01247-abinit-gene-0.14, g26745, g43785, g46892,
g6572, g70988, g56575, g64982, g35703, g55192, g8503, g45862, g32626, augustus_masked-scaffold22906-abinit-gene-0.0, maker-scaffold01298-snap-gene-0.33, g48641, g34125, g31636, g50104, maker-scaffold05694-augustus-gene-0.18, g35186, snap_masked-scaffold08387-abinit-gene-0.6, snap_masked-scaffold00113-abinit-gene-0.43, g57444, maker-scaffold21319-augustus-gene-0.3, maker-scaffold06285-snap-gene-0.14, snap_masked-scaffold03430-abinit-gene-0.21, g28092, maker-scaffold19964-augustus-gene-0.4,
g50684, augustus_masked-scaffold05531-abinit-gene-0.1, maker-scaffold08650-snap-gene-0.13, maker-scaffold06757-snap-gene-0.9, g28914, augustus_masked-scaffold14945-abinit-gene-0.2, maker-scaffold00043-augustus-gene-0.47, maker-scaffold03228-snap-gene-0.26, g37207, g62768, g13774, g53920, maker-scaffold22660-snap-gene-0.3, maker-scaffold04465-augustus-gene-0.26, augustus_masked-scaffold09657-abinit-gene-0.2, g24542, g45841, g41119, g38878, g21257, g7368, g22333, g12981, g55031, g24024,
g2556, maker-scaffold26112-snap-gene-0.4, maker-scaffold01935-augustus-gene-0.24, g2672, augustus_masked-scaffold06796-abinit-gene-0.2, g39403, g20463, augustus_masked-scaffold04846-abinit-gene-0.9, maker-scaffold39213-augustus-gene-0.2, g63384, maker-scaffold04420-augustus-gene-0.13, maker-scaffold33672-snap-gene-0.1, g45264, g42474, g68843, maker-scaffold00727-snap-gene-0.44, maker-scaffold00015-augustus-gene-1.27, augustus_masked-scaffold00072-abinit-gene-0.3, g24742, g38208, g48173, g22781, g58982, g71773, g69366,
g32487, augustus_masked-scaffold07335-abinit-gene-0.0, g1592, g16429, g45381, g21142, maker-scaffold13092-augustus-gene-0.5, g65010, maker-scaffold06233-augustus-gene-0.12, g40192, g12690, g31970, g28672, g30254, g37953, augustus_masked-scaffold10212-abinit-gene-0.0, g47839, maker-scaffold01731-augustus-gene-0.26, g33099, augustus_masked-scaffold02218-abinit-gene-0.1, maker-scaffold00354-augustus-gene-0.38, maker-scaffold01385-augustus-gene-0.29, g61854, g1538, augustus_masked-scaffold02931-abinit-gene-0.6,
g3856, g3876, augustus_masked-scaffold00358-abinit-gene-0.2, g8788, g44437, g31731, augustus_masked-scaffold18624-abinit-gene-0.1, maker-scaffold25095-snap-gene-0.4, maker-scaffold01184-snap-gene-0.31, snap_masked-scaffold17058-abinit-gene-0.2, g17790, maker-scaffold00054-augustus-gene-1.41, g29275, g74601, augustus_masked-scaffold03161-abinit-gene-0.0, g21666, g1025, maker-scaffold07394-snap-gene-0.15, g54505, maker-scaffold26682-augustus-gene-0.1, g49033, g12561, maker-scaffold08708-augustus-gene-0.6, g65881, maker-scaffold06119-augustus-gene-0.15,
g73620, g45555, maker-scaffold03161-snap-gene-0.19, augustus_masked-scaffold00367-abinit-gene-0.0, g22435, augustus_masked-scaffold19241-abinit-gene-0.0, g41690, g8791, augustus_masked-scaffold00352-abinit-gene-0.10, g6838, augustus_masked-scaffold09504-abinit-gene-0.0, maker-scaffold08764-snap-gene-0.14, g31022, g50851, maker-scaffold00616-augustus-gene-0.46, maker-scaffold07641-augustus-gene-0.12, g15192, g17460, g35859, maker-scaffold06778-augustus-gene-0.12, maker-scaffold01877-augustus-gene-0.16, maker-scaffold09147-augustus-gene-0.6, g28241, maker-scaffold01334-snap-gene-0.33, snap_masked-scaffold16595-abinit-gene-0.3,
maker-scaffold13632-augustus-gene-0.2, g13938, g26436, g59506, augustus_masked-scaffold03687-abinit-gene-0.3, maker-scaffold06450-augustus-gene-0.17, g70411, g76188, maker-scaffold07721-augustus-gene-0.10, augustus_masked-scaffold02748-abinit-gene-0.4, g5424, g2329, snap_masked-scaffold01819-abinit-gene-0.20, snap_masked-scaffold00008-abinit-gene-0.22, maker-scaffold00464-snap-gene-1.17, snap_masked-scaffold01047-abinit-gene-0.17, g38344, maker-scaffold20700-augustus-gene-0.3, maker-scaffold02033-snap-gene-0.28, maker-scaffold00104-snap-gene-0.36, maker-scaffold10037-snap-gene-0.10, g28969, g73120, g41182, g15928,
g40963, maker-scaffold04002-snap-gene-0.21, augustus_masked-scaffold02728-abinit-gene-0.7, g55945, snap_masked-scaffold05020-abinit-gene-0.6, augustus_masked-scaffold00894-abinit-gene-0.4, g2484, g14396, g43929, augustus_masked-scaffold00065-abinit-gene-0.8, augustus_masked-scaffold05509-abinit-gene-0.0, maker-scaffold03804-augustus-gene-0.15, g2396, g62471, g5199, maker-scaffold01818-augustus-gene-0.25, g41406, maker-scaffold02877-snap-gene-0.20, maker-scaffold19167-snap-gene-0.4, g49442, g14131, maker-scaffold05267-snap-gene-0.12, g37167, g28362, maker-scaffold03718-snap-gene-0.16,
g45080, g68890, snap_masked-scaffold02219-abinit-gene-0.16, g65745, maker-scaffold10355-augustus-gene-0.5, snap_masked-scaffold01457-abinit-gene-0.23, g43202, augustus_masked-scaffold07981-abinit-gene-0.0, g21567, maker-scaffold10207-augustus-gene-0.6, g21181, maker-scaffold03143-augustus-gene-0.26, augustus_masked-scaffold02416-abinit-gene-0.6, g682, g693, augustus_masked-scaffold04865-abinit-gene-0.5, g67769, g67949, maker-scaffold01846-snap-gene-0.48, g2689, g26624, g54991, g23722, g32679, maker-scaffold07186-augustus-gene-0.12,
snap_masked-scaffold00193-abinit-gene-0.31, maker-scaffold00215-augustus-gene-0.33, g33854, g63434, augustus_masked-scaffold01500-abinit-gene-0.3, g22165, maker-scaffold00005-augustus-gene-0.26, maker-scaffold18732-augustus-gene-0.3, g15109, maker-scaffold05455-augustus-gene-0.8, g30989, g13942, g66038, maker-scaffold00006-snap-gene-2.47, maker-scaffold21292-augustus-gene-0.3, g54643, maker-scaffold05939-augustus-gene-0.17, g26050, g66576, maker-scaffold16204-snap-gene-0.7, g50854, maker-scaffold16642-snap-gene-0.4, maker-scaffold00059-augustus-gene-1.42, g44146, g45707,
maker-scaffold17585-snap-gene-0.5, g6739, g44256, g70758, g13489, g28919, maker-scaffold09065-snap-gene-0.8, g31092, g5611, g12853, g51074, maker-scaffold18753-snap-gene-0.7, maker-scaffold12368-snap-gene-0.5, maker-scaffold10653-snap-gene-0.14, g68057, g25124, g65609, g14280, g27252, g6120, g22994, g33842, augustus_masked-scaffold17663-abinit-gene-0.1, g49540, g53410,
g58985, g30292, g41966, snap_masked-scaffold14214-abinit-gene-0.1, g26569, g44206, g17469, g62323, g25086, maker-scaffold01575-snap-gene-0.25, g51416, g64499, augustus_masked-scaffold30969-abinit-gene-0.0, g18782, g32328, maker-scaffold06569-augustus-gene-0.19, g65780, maker-scaffold01372-augustus-gene-0.34, snap_masked-scaffold17216-abinit-gene-0.1, g1218, g51423, maker-scaffold08150-augustus-gene-0.14, g2914, maker-scaffold00936-snap-gene-0.44, g31227,
maker-scaffold00312-augustus-gene-1.26, g38774, maker-scaffold17157-snap-gene-0.6, maker-scaffold08416-snap-gene-0.10, maker-scaffold10686-snap-gene-0.10, maker-scaffold13236-augustus-gene-0.4, snap_masked-scaffold01434-abinit-gene-0.14, g19522, g71983, g8164, g27505, maker-scaffold05957-augustus-gene-0.14, g28315, g12337, g43813, g39335, maker-scaffold04558-snap-gene-0.13, g69429, augustus_masked-scaffold01832-abinit-gene-0.5, g27121, g45915, maker-scaffold01571-augustus-gene-0.11, maker-scaffold13215-snap-gene-0.8, g53238, maker-scaffold08824-augustus-gene-0.9,
augustus_masked-scaffold00403-abinit-gene-1.0, maker-scaffold01955-snap-gene-0.29, g15995, g39164, g58323, maker-scaffold02062-augustus-gene-0.28, maker-scaffold00726-snap-gene-0.29, augustus_masked-scaffold00548-abinit-gene-0.5, augustus_masked-scaffold03339-abinit-gene-0.3, maker-scaffold01727-augustus-gene-0.34, g22187, maker-scaffold01938-snap-gene-0.23, augustus_masked-scaffold11134-abinit-gene-0.3, g62567, g54160, g60381, g78379, maker-scaffold28409-snap-gene-0.5, g1944, g1310, g33615, g17745, g50934, g49661, snap_masked-scaffold16266-abinit-gene-0.5,
g41578, maker-scaffold05734-augustus-gene-0.15, g14975, snap_masked-scaffold19659-abinit-gene-0.3, g19160, g66088, g47482, g28971, g20623, augustus_masked-scaffold00026-abinit-gene-1.9, maker-scaffold01651-snap-gene-0.37, maker-scaffold00702-augustus-gene-0.38, g23536, g24325, g65751, g41473, g785, maker-scaffold35703-snap-gene-0.0, g17216, g31797, g3736, maker-scaffold28836-snap-gene-0.0, g62805, g42468, g67947,
g22954, g21390, augustus_masked-scaffold05557-abinit-gene-0.0, g27444, g35809, maker-scaffold15858-augustus-gene-0.3, maker-scaffold03477-augustus-gene-0.14, g41469, augustus_masked-scaffold06607-abinit-gene-0.4, maker-scaffold36416-augustus-gene-0.2, g19412, g11762, maker-scaffold07806-snap-gene-0.12, snap_masked-scaffold06179-abinit-gene-0.8, maker-scaffold11103-snap-gene-0.9, g39240, g12101, g38426, g22708, maker-scaffold30594-snap-gene-0.5, maker-scaffold01412-snap-gene-0.13, maker-scaffold02081-snap-gene-0.46, g63882, g50359, g36380,
maker-scaffold00995-augustus-gene-0.36, g41628, g12519, g29459, g19747, snap_masked-scaffold09632-abinit-gene-0.3, g22971, maker-scaffold38747-snap-gene-0.2, g38292, g53528, g63920, g46382, g7975, augustus_masked-scaffold04239-abinit-gene-0.9, augustus_masked-scaffold29067-abinit-gene-0.0, maker-scaffold02033-snap-gene-0.29, augustus_masked-scaffold03515-abinit-gene-0.4, g31772, g18925, g51948, g76705, maker-scaffold01378-snap-gene-0.28, maker-scaffold02132-augustus-gene-0.23, maker-scaffold07423-augustus-gene-0.3, g9883,
maker-scaffold03173-augustus-gene-0.17, g47450, g33416, g63661, g17990, augustus_masked-scaffold02580-abinit-gene-0.9, augustus_masked-scaffold00396-abinit-gene-0.8, maker-scaffold12045-snap-gene-0.14, g8097, g54310, g63842, g40472, g17987, g35611, g58379, g48958, maker-scaffold21853-snap-gene-0.3, g67028, augustus_masked-scaffold05120-abinit-gene-0.6, g31635, g59282, g39250, g13186, g25193, g24394,
g1903, maker-scaffold03959-snap-gene-0.13, g32912, g319, g13148, maker-scaffold00217-augustus-gene-0.31, g51968, g27143, g48065, g27289, g68729, maker-scaffold02870-snap-gene-0.29, augustus_masked-scaffold00284-abinit-gene-0.6, g24582, g14958, g52488, augustus_masked-scaffold00444-abinit-gene-1.1, g22259, g7523, g48569, g21860, g19820, snap_masked-scaffold16383-abinit-gene-0.3, maker-scaffold10220-snap-gene-0.9, maker-scaffold00462-snap-gene-1.17,
maker-scaffold14434-snap-gene-0.5, g28318, g56448, g57544, g74848, augustus_masked-scaffold32591-abinit-gene-0.0, g45200, g33349, maker-scaffold02954-augustus-gene-0.23, g7803, g59304, g21625, g55907, maker-scaffold03853-snap-gene-0.27, g30315, g68596, maker-scaffold02675-snap-gene-0.18, g68091, g71347, augustus_masked-scaffold12347-abinit-gene-0.3, maker-scaffold08422-augustus-gene-0.10, g49620, maker-scaffold04603-augustus-gene-0.23, g24417, g38393,
maker-scaffold27245-snap-gene-0.3, augustus_masked-scaffold00545-abinit-gene-0.2, g28004, g51458, maker-scaffold05203-augustus-gene-0.12, g10481, g6058, maker-scaffold07387-snap-gene-0.17, augustus_masked-scaffold23202-abinit-gene-0.0, maker-scaffold00214-snap-gene-1.30, g32278, g19628, g21614, maker-scaffold00024-snap-gene-0.44, maker-scaffold08851-augustus-gene-0.9, g60655, g52235, g71558, maker-scaffold02148-augustus-gene-0.29, g68675, augustus_masked-scaffold17750-abinit-gene-0.0, maker-scaffold14138-augustus-gene-0.8, g14870, g76732, g40060,
maker-scaffold00386-augustus-gene-1.13, maker-scaffold12416-augustus-gene-0.8, g11354, g1083, maker-scaffold05975-augustus-gene-0.13, maker-scaffold08314-augustus-gene-0.13, g41793, g4885, g73895, maker-scaffold01094-snap-gene-0.36, augustus_masked-scaffold04559-abinit-gene-0.5, augustus_masked-scaffold01722-abinit-gene-0.1, augustus_masked-scaffold02849-abinit-gene-0.1, augustus_masked-scaffold00792-abinit-gene-0.11, g40498, g71683, g41640, maker-scaffold05817-augustus-gene-0.16, g1062, g23068, g70029, snap_masked-scaffold01455-abinit-gene-0.30, g42318, maker-scaffold05018-augustus-gene-0.21, augustus_masked-scaffold09382-abinit-gene-0.0,
maker-scaffold03392-augustus-gene-0.8, g49320, g65190, g25891, augustus_masked-scaffold02895-abinit-gene-0.5, g45706, g7084, g34623, g26146, g54945, augustus_masked-scaffold21356-abinit-gene-0.0, g37435, g45934, g46607, maker-scaffold02081-augustus-gene-0.36, g43731, maker-scaffold02869-augustus-gene-0.31, maker-scaffold07779-snap-gene-0.17, g17502, augustus_masked-scaffold04236-abinit-gene-0.0, maker-scaffold00934-augustus-gene-0.30, maker-scaffold06251-augustus-gene-0.5, snap_masked-scaffold03734-abinit-gene-0.20, augustus_masked-scaffold04541-abinit-gene-0.0, augustus_masked-scaffold05172-abinit-gene-0.3,
g15352, g4748, g23086, g64016, g14727, g32060, maker-scaffold02889-augustus-gene-0.20, augustus_masked-scaffold04231-abinit-gene-0.4, g19836, g69049, g59352, g39184, g6923, augustus_masked-scaffold03914-abinit-gene-0.5, g15688, maker-scaffold00880-augustus-gene-0.39, g67066, augustus_masked-scaffold20286-abinit-gene-0.0, g62151, g29042, augustus_masked-scaffold01110-abinit-gene-0.5, g146, g19989, g12554, g12278,
g22119, g27737, g67799, g57704, maker-scaffold13399-snap-gene-0.3, augustus_masked-scaffold15222-abinit-gene-0.0, g12329, g57220, g32141, g39331, g21513, maker-scaffold01223-snap-gene-0.30, g73303, augustus_masked-scaffold18224-abinit-gene-0.1, maker-scaffold04609-snap-gene-0.29, g64010, g34554, g72207, maker-scaffold00858-snap-gene-0.37, g6795, maker-scaffold02839-snap-gene-0.21, g42854, g65523, maker-scaffold02532-snap-gene-0.30, g36446,
g58166, augustus_masked-scaffold08626-abinit-gene-0.2, g25251, g21552, g53729, g2354, g29948, augustus_masked-scaffold07361-abinit-gene-0.0, g53327, snap_masked-scaffold00579-abinit-gene-0.20, maker-scaffold00962-augustus-gene-0.37, maker-scaffold00110-augustus-gene-1.44, g76867, g52394, g616, g35752, maker-scaffold35802-snap-gene-0.2, g9981, g5294, maker-scaffold00314-snap-gene-0.34, g2386, g16691, g28089, maker-scaffold01368-snap-gene-0.32, maker-scaffold00362-snap-gene-1.11
